Bacterial invasion of epithelial cells - Uncinocarpus reesii
KEGG pathway ure05100
Organism: Uncinocarpus reesii (Eukaryotes > Fungi > Ascomycetes > Eurotiomycetes)
Projected from a reference pathway through KEGG orthologs, so not all of it need apply to this organism.
Class: Human Diseases > Infectious disease: bacterial

Interactions and regulation (reference wiring, genes placed by orthology):
  Key: -> activation, -| inhibition, => induced expression, =| repressed expression, --- binding, -+- dissociation, ..> indirect effect, -/- lost interaction, ... state change.
  UREG_00754 [CDC42] -> UREG_04519 [WASL]
  UREG_04519 [WASL] -> UREG_04451 [ACTR2] group (UREG_04451 [ACTR2], UREG_05207 [ACTR3], UREG_04486 [ARPC4], UREG_04011 [ARPC3], UREG_07839 [ARPC1A_B], UREG_06771 [ARPC2])

Genes:
  UREG_00754: cell division control protein 42 [K04393]
  UREG_00468: cell division control protein 42 [K04392]
  UREG_04519: hypothetical protein [K23612]
  UREG_04451: actin [K17260]
  UREG_05207: actin [K18584]
  UREG_07839: similar to Arp2/3 complex chain sop2 [K05757]
  UREG_06771: ARP2/3 complex 34 kDa subunit [K05758]
  UREG_04011: ARP2/3 complex 21 kDa subunit [K05756]
  UREG_04486: ARP2/3 complex 20 kDa subunit [K05755]
  UREG_05710: similar to septin 3 isoform B variant [K16938]
  UREG_04750: clathrin heavy chain [K04646]
  UREG_00376: hypothetical protein [K13728]
  UREG_01439: hypothetical protein [K12366]
  UREG_01930: protein rho5 [K04513]
